A KEGG organism pathway
Organism: Sporosarcina oncorhynchi (Prokaryotes > Bacteria > Bacilli > Sporosarcina)
The steps and any description are KEGG's general ones. This genome's genes are matched to them by orthology.

[Reactions]
- D-Fructose 6-phosphate => D-Fructose 1,6-bisphosphate. ATP + D-Fructose 6-phosphate <=> ADP + D-Fructose 1,6-bisphosphate (R00756, EC 2.7.1.11). Catalysed by 6-phosphofructokinase 1: pfkA (QWT69_05675).
- D-Fructose 1,6-bisphosphate => D-Fructose 6-phosphate. D-Fructose 1,6-bisphosphate + H2O <=> D-Fructose 6-phosphate + Orthophosphate (R00762, EC 3.1.3.11). Catalysed by fructose-1,6-bisphosphatase II: glpX (QWT69_02345).
- D-Fructose 1,6-bisphosphate <=> D-Glyceraldehyde 3-phosphate. D-Fructose 1,6-bisphosphate <=> Glycerone phosphate + D-Glyceraldehyde 3-phosphate (R01068, EC 4.1.2.13). Catalysed by fructose-bisphosphate aldolase, class II: QWT69_02330.
- D-Glyceraldehyde 3-phosphate <=> Glycerone phosphate (R01015, EC 5.3.1.1). Catalysed by triosephosphate isomerase (TIM): tpiA (QWT69_11525).
- D-Fructose 1-phosphate <=> Glycerone phosphate + D-Glyceraldehyde (R02568, EC 4.1.2.13). Catalysed by fructose-bisphosphate aldolase, class II: QWT69_02330.
- D-Allose 6-phosphate <=> D-Allulose 6-phosphate (R09030, EC 5.3.1.6). Catalysed by ribose 5-phosphate isomerase B: rpiB (QWT69_02410).

The pathway described above: Fructose and mannose metabolism - Sporosarcina oncorhynchi
KEGG pathway sow00051
Class: Metabolism > Carbohydrate metabolism
